A KEGG organism pathway
Organism: Streptomyces tabacisoli (Prokaryotes > Bacteria > Actinomycetota > Streptomyces)
Genes are placed on KEGG's reference pathway by orthology. The organism may not use every step.
Only part of this genome's gene assignments is listed here.

Genes
- ABII15_23050: DNA-directed RNA polymerase subunit alpha [K03040; EC 2.7.7.6]
- rpoB (ABII15_22850): DNA-directed RNA polymerase subunit beta [K03043; EC 2.7.7.6]
- rpoZ (ABII15_06570): DNA-directed RNA polymerase subunit omega [K03060; EC 2.7.7.6]

The pathway described above: RNA polymerase - Streptomyces tabacisoli
KEGG pathway stac03020
Class: Genetic Information Processing > Transcription
